MapMan bin: Protein translocation > peroxisome > importomer translocation system > receptor monoubiquitination system > ubiquitin ligase component Pex12
Species: Trifolium pratense
Database: MapMan bin assignment (PLAZA 5.0)
Identifier: 23.4.1.3.2
Parent bin: Protein translocation > peroxisome > importomer translocation system > receptor monoubiquitination system

Genes assigned to this bin (2):
- TPR.G10414
- TPR.G8890
